MapMan bin: Chromatin organisation > histone chaperone activities > histone chaperone (NRP)
Species: Helianthus annuus
Database: MapMan bin assignment (PLAZA 5.0)
Identifier: 12.2.7
Parent bin: Chromatin organisation > histone chaperone activities

Genes assigned to this bin (4):
HanXRQChr02g0041081, HanXRQChr05g0158121, HanXRQChr09g0270731, HanXRQChr08g0234901
